# Phytohormone action > salicylic acid > conjugation and degradation > UDP-dependent glycosyl transferase

Organism: Arabidopsis thaliana
Source: MapMan bin assignment (PLAZA 5.0)

Genes assigned to this bin (2):
- UGT74F1 (UDP-glycosyltransferase 74 F1)
- UGT74F2 (UDP-glucosyltransferase 74F2)

Identifier: 11.8.3.3
Parent bin: Phytohormone action > salicylic acid > conjugation and degradation
